A KEGG organism pathway
Organism: Lytechinus variegatus (green sea urchin) (Eukaryotes > Animals > other Deuterostomes > Echinoderms)
Genes are placed on KEGG's reference pathway by orthology. The organism may not use every step.

## Reactions
- 2-Aminoethylphosphonate => CMP-2-aminoethylphosphonate. CTP + 2-Aminoethylphosphonate <=> Diphosphate + CMP-2-aminoethylphosphonate (R04247, EC 2.7.7.14). Catalysed by ethanolamine-phosphate cytidylyltransferase: pcyt2 (121422908).
- CMP-2-aminoethylphosphonate => Diacylglyceryl-2-aminoethylphosphonate. CMP-2-aminoethylphosphonate + 1,2-Diacyl-sn-glycerol <=> CMP + Diacylglyceryl-2-aminoethylphosphonate (R04920, EC 2.7.8.1). Catalysed by ethanolaminephosphotransferase: 121430858, 121432166; choline/ethanolamine phosphotransferase: 121421621.
- N-Trimethyl-2-aminoethylphosphonate => CMP-N-trimethyl-2-aminoethylphosphonate. CTP + N-Trimethyl-2-aminoethylphosphonate <=> Diphosphate + CMP-N-trimethyl-2-aminoethylphosphonate (R02590, EC 2.7.7.15). Catalysed by choline-phosphate cytidylyltransferase: 121429485.
- CMP-N-trimethyl-2-aminoethylphosphonate => Diacylglyceryl-N-trimethyl-2-aminoethylphosphonate. CMP-N-trimethyl-2-aminoethylphosphonate + 1,2-Diacyl-sn-glycerol <=> CMP + Diacylglyceryl-N-trimethyl-2-aminoethylphosphonate (R04922, EC 2.7.8.2). Catalysed by choline/ethanolamine phosphotransferase: 121421621.

The pathway described above: Phosphonate and phosphinate metabolism - Lytechinus variegatus (green sea urchin)
KEGG pathway lvg00440
Class: Metabolism > Metabolism of other amino acids

Natural products containing carbon-phosphorous bonds, so-called C-P compounds, are derivatives of phosphonate and phosphinate with substitution of alkyl group for hydrogen of phosphorus-hydrogen bonds. C-P compounds have been found in many organisms, but only protists and bacteria, mostly Actinobacteria, have biosynthetic capacity. A common reaction in the biosynthetic pathway is C-P bond forming reaction from phosphoenolpyruvate (PEP) to phosphonopyruvate (PnPy) catalyzed by PEP phosphomutase. 2-Aminoethylphosphonate (AEP) is the most abundant C-P compound in the natural world. AEP derivatives include phosphonoprotein, phosphonoglycan, and phosphonolipid. Other known C-P compounds are bioactive substances used in medicine (antibiotics) and agriculture (herbicide) such as fosfomycin, FR-33289, rhizocticin, and bialaphos.
